Cobalamine/B12 biosynthesis in Pseudomonas aeruginosa PAO1

Genome GCF_000006765.1 (Gammaproteobacteria); 19 of 24 orthologous groups present.

- CysG, Uroporphyrinogen-III C-methyltransferase (COG0007; EC 2.1.1.107): PA0510 (NP_249201.1, 279 aa), PA1778 (NP_250469.1, 245 aa), PA2611 (NP_251301.1, 465 aa)
  uroporphyrinogen III + 2 S-adenosyl-L-methionine = precorrin-2 + 2 S-adenosyl-L-homocysteine + H(+)
- CobF, Precorrin-2 methylase (COG2243; EC 2.1.1.130): PA2904 (NP_251594.1, 250 aa)
  precorrin-2 + S-adenosyl-L-methionine = precorrin-3A + S-adenosyl-L-homocysteine + H(+)
- CobJ, Precorrin-3B methylase (COG1010; EC 2.1.1.131): PA2903 (NP_251593.1, 559 aa)
  precorrin-3B + S-adenosyl-L-methionine = precorrin-4 + S-adenosyl-L-homocysteine + 3 H(+)
- CobM, Precorrin-4 methylase (COG2875; EC 2.1.1.133;EC 2.1.1.271): PA2948 (NP_251638.1, 250 aa)
  precorrin-4 + S-adenosyl-L-methionine = precorrin-5 + S-adenosyl-L-homocysteine; Co-precorrin-4 + S-adenosyl-L-methionine = Co-precorrin-5A + S-adenosyl-L-homocysteine + H(+)
- CobK, Precorrin-6x reductase (COG2099; EC 1.3.1.54): PA2909 (NP_251599.1, 242 aa)
  precorrin-6B + NADP(+) = precorrin-6A + NADPH + 2 H(+)
- CobL, Precorrin-6B methylase 1 (COG2241; EC 2.1.1.132): PA2907 (NP_251597.1, 415 aa)
  precorrin-6B + 2 S-adenosyl-L-methionine = precorrin-8X + 2 S-adenosyl-L-homocysteine + CO2 + 3 H(+)
- CobL, Precorrin-6B methylase 2 (COG2242; EC 2.1.1.132): PA2907 (NP_251597.1, 415 aa)
  precorrin-6B + 2 S-adenosyl-L-methionine = precorrin-8X + 2 S-adenosyl-L-homocysteine + CO2 + 3 H(+)
- CobH, Precorrin-8X methylmutase CbiC/CobH (COG2082; EC 5.4.99.61): PA2905 (NP_251595.1, 208 aa)
  precorrin-8X + 3 H(+) = hydrogenobyrinate
- CobB, Cobyrinic acid a,c-diamide synthase (COG1797; EC 6.3.5.9;EC6.3.5.11): PA1273 (NP_249964.1, 435 aa)
  hydrogenobyrinate + 2 L-glutamine + 2 ATP + 2 H2O = hydrogenobyrinate a,c-diamide + 2 L-glutamate + 2 ADP + 2 phosphate + 2 H(+); cob(II)yrinate + 2 L-glutamine + 2 ATP + 2 H2O = cob(II)yrinate a,c diamide + 2 L-glutamate + 2 ADP + 2 phosphate + 2 H(+)
- CobN, Cobalamin biosynthesis protein CobN, Mg-chelatase (COG1429; EC 6.6.1.2): PA1923 (NP_250613.1, 1281 aa), PA2944 (NP_251634.1, 1248 aa)
  hydrogenobyrinate a,c-diamide + Co(2+) + ATP + H2O = cob(II)yrinate a,c diamide + ADP + phosphate + 5 H(+)
- BtuR, ATP:corrinoid adenosyltransferase (COG2109; EC 2.5.1.17): PA1272 (NP_249963.1, 203 aa)
  (1) 2 cob(II)alamin + reduced [electron-transfer flavoprotein] + 2 ATP = 2 adenosylcob(III)alamin + 2 triphosphate + oxidized [electron-transfer flavoprotein] + 3 H(+). (2) 2 cob(II)yrinate a,c diamide + reduced [electron-transfer flavoprotein] + 2 ATP = 2 adenosylcob(III)yrinate a,c-diamide + 2 triphosphate + oxidized [electron-transfer flavoprotein] + 3 H(+)
- PduO, Cob(II)alamin adenosyltransferase (COG2096; EC 2.5.1.17): PA4399 (NP_253089.1, 192 aa)
  (1) 2 cob(II)alamin + reduced [electron-transfer flavoprotein] + 2 ATP = 2 adenosylcob(III)alamin + 2 triphosphate + oxidized [electron-transfer flavoprotein] + 3 H(+). (2) 2 cob(II)yrinate a,c diamide + reduced [electron-transfer flavoprotein] + 2 ATP = 2 adenosylcob(III)yrinate a,c-diamide + 2 triphosphate + oxidized [electron-transfer flavoprotein] + 3 H(+)
- CobQ, Cobyric acid synthase (COG1492; EC 6.3.5.10): PA1277 (NP_249968.1, 490 aa)
  adenosylcob(III)yrinate a,c-diamide + 4 L-glutamine + 4 ATP + 4 H2O = adenosylcob(III)yrate + 4 L-glutamate + 4 ADP + 4 phosphate + 4 H(+)
- CbiB, Cobalamin biosynthesis protein CobD/CbiB (COG1270; EC 6.3.1.10): PA1275 (NP_249966.1, 312 aa)
  (1) (R)-1-aminopropan-2-yl phosphate + adenosylcob(III)yrate + ATP = adenosylcob(III)inamide phosphate + ADP + phosphate + H(+). (2) (R)-1-aminopropan-2-ol + adenosylcob(III)yrate + ATP = adenosylcob(III)inamide + ADP + phosphate + H(+)
- CobU, Adenosyl cobinamide kinase/adenosyl cobinamide phosphate guanylyltransferase (COG2087; EC 2.7.7.62;EC 2.7.1.156): PA1278 (NP_249969.1, 173 aa)
  adenosylcob(III)inamide phosphate + GTP + H(+) = adenosylcob(III)inamide-GDP + diphosphate; (1) adenosylcob(III)inamide + GTP = adenosylcob(III)inamide phosphate + GDP + H(+). (2) adenosylcob(III)inamide + ATP = adenosylcob(III)inamide phosphate + ADP + H(+)
- CobS, Cobalamin synthase CobS (adenosylcobinamide-GDP ribazoletransferase) (COG0368; EC 2.7.8.26): PA1281 (NP_249972.1, 245 aa)
  (1) alpha-ribazole + adenosylcob(III)inamide-GDP = adenosylcob(III)alamin + GMP + H(+). (2) alpha-ribazole 5'-phosphate + adenosylcob(III)inamide-GDP = adenosylcob(III)alamin 5'-phosphate + GMP + H(+)
- CbiG, Cobalt-precorrin 5A hydrolase (COG2073; EC 3.7.1.12): PA2903 (NP_251593.1, 559 aa), PA2947 (NP_251637.1, 142 aa)
  Co-precorrin-5A + H2O = Co-precorrin-5B + acetaldehyde + H(+)
- CbiD, Cobalt-precorrin-5B methyltransferase (COG1903; EC 2.1.1.195): PA2908 (NP_251598.1, 366 aa)
  Co-precorrin-5B + S-adenosyl-L-methionine = Co-precorrin-6A + S-adenosyl-L-homocysteine
- CobT, NaMN:DMB phosphoribosyltransferase (COG2038; EC 2.4.2.21): PA1279 (NP_249970.1, 351 aa)
  5,6-dimethylbenzimidazole + nicotinate beta-D-ribonucleotide = alpha-ribazole 5'-phosphate + nicotinate + H(+)
Not found in this genome: CobT2 (COG4547), CobY (COG2266), CbiK (COG4822), SirB (COG2138), CbiZ (COG1865)
